UMP biosynthesis via de novo pathway in Sulfolobus acidocaldarius DSM 639

Class: Pyrimidine metabolism. Proteins placed by automatic annotation (unreviewed entries).

Other members. Genes: pyrF (Saci_1598, F2Z6G3)
